MapMan bin: Cell cycle organisation > mitosis and meiosis > meiotic recombination > DNA strand exchange > RPA presynaptic filament assembly factor complex
Species: Cardamine hirsuta
Database: MapMan bin assignment (PLAZA 5.0)
Identifier: 13.3.5.4.4
Parent bin: Cell cycle organisation > mitosis and meiosis > meiotic recombination > DNA strand exchange
Child terms with annotated genes: Cell cycle organisation > mitosis and meiosis > meiotic recombination > DNA strand exchange > RPA presynaptic filament assembly factor complex > component RPA1 (4); Cell cycle organisation > mitosis and meiosis > meiotic recombination > DNA strand exchange > RPA presynaptic filament assembly factor complex > component RPA2 (2); Cell cycle organisation > mitosis and meiosis > meiotic recombination > DNA strand exchange > RPA presynaptic filament assembly factor complex > component RPA3 (2)

Cell cycle organisation > mitosis and meiosis > meiotic recombination > DNA strand exchange > RPA presynaptic filament assembly factor complex > component RPA1 (4):
- CARHR103830
- CARHR205160
- CARHR274710
- CARHR176670

Cell cycle organisation > mitosis and meiosis > meiotic recombination > DNA strand exchange > RPA presynaptic filament assembly factor complex > component RPA2 (2):
CARHR076950 CARHR117540

Cell cycle organisation > mitosis and meiosis > meiotic recombination > DNA strand exchange > RPA presynaptic filament assembly factor complex > component RPA3 (2):
CARHR162450, CARHR225430
